EMBL GEMs Streptomyces acidiscabies 84 104: TCA cycle
Organism: Streptomyces acidiscabies 84 104
4 reactions and 6 genes.
The model file names no subsystems; reactions are grouped by the subsystem or pathway that their identifiers have in BiGG, VMH, KEGG or MetaCyc, so a group may be only a fragment of its pathway.

1. 2-oxoglutarate synthase (rev) (OOR3r), EC 1.2.7.3
   2-Oxoglutarate + CoA + H+ + Oxidized ferredoxin → CO2 + Succinyl-CoA + Reduced ferredoxin  (cytosol)

2. Pyruvate carboxylase (PC), EC 6.4.1.1
   ATP + Bicarbonate + Pyruvate → ADP + H+ + Oxaloacetate + Phosphate  (cytosol)
   Genes: dut or ACSCB5_RS44805

3. Pyruvate dehydrogenase (dihydrolipoamide dehydrogenase) reversible (PDHcr), EC 1.8.1.4
   NAD+ + Dihydrolipoamide → H+ + NADH + Lipoamide  (cytosol)
   Genes: lpdA or WP_086014092.1 or (WP_010353780.1 and WP_029183967.1)

4. Oxoglutarate dehydrogenase (lipoamide) (AKGDa), EC 1.2.4.2
   2-Oxoglutarate + H+ + Lipoamide ⇌ CO2 + S Succinyldihydrolipoamide  (cytosol)

Genes: dut, ACSCB5_RS44805, lpdA, WP_086014092.1, WP_010353780.1, WP_029183967.1